Signaling pathways regulating pluripotency of stem cells - Ictidomys tridecemlineatus (thirteen-lined ground squirrel)
KEGG pathway iti04550
Organism: Ictidomys tridecemlineatus (thirteen-lined ground squirrel) (Eukaryotes > Animals > Mammals > Rodents)
Genes are placed on KEGG's reference pathway by orthology. The organism may not use every step.
Class: Cellular Processes > Cellular community - eukaryotes

Interactions and regulation (reference wiring, genes placed by orthology):
  Key: -> activation, -| inhibition, => induced expression, =| repressed expression, --- binding, -+- dissociation, ..> indirect effect, -/- lost interaction, ... state change.
  Lif -> Lifr/Il6st
  Lifr/Il6st -> Jak1/Jak2/Jak3; Grb2; Pik3cb group (Pik3cb, Pik3ca, Pik3cd, Pik3r1, Pik3r2, Pik3r3, 101962660 [PIK3CA_B_D], 101965906 [PIK3CA_B_D], 101968896 [PIK3CA_B_D])
  Pik3cb group -> Akt2/Akt1/Akt3 (indirect effect)
  Grb2 -> Map2k1/Map2k2 (indirect effect)
  Map2k1/Map2k2 -> Mapk3/Mapk1 (phosphorylation)
  Mapk3/Mapk1 -| Tbx3
  Tbx3 => Nanog
  Nanog => Pou5f1
  Pou5f1 => Sox2
  Sox2 => Nanog
  Jak1/Jak2/Jak3 -> Stat3
  Stat3 => Klf4/101966116 [KLF4]; Myc
  Klf4/101966116 [KLF4] => Sox2
  Inhbb/Inhbc/Inhbe -> Acvr1b group (Acvr1b, Acvr1c, Acvr2a, Acvr2b)
  Acvr1b group -> Smad2/Smad3
  Nodal -> Acvr1b group
  Bmp4 -> Bmpr1a group (Bmpr1a, Bmpr1b, Acvr1, Bmpr2)
  Bmpr1a group -> Smad1/Smad5/Smad9
  Bmpr1a group -| Mapk3/Mapk1; Mapk11 group (Mapk11, Mapk12, Mapk13, Mapk14) (indirect effect)
  Smad1/Smad5/Smad9 => Dusp9; Id1/Id2/Id3
  Smad1/Smad5/Smad9 --- Smad4
  Dusp9 -| Mapk3/Mapk1
  Wnt1 group (Wnt1, Wnt2b, Wnt2, Wnt3a, Wnt3, Wnt4, Wnt5b, Wnt5a, Wnt6, Wnt7b, Wnt7a, Wnt8a, Wnt8b, Wnt9a, Wnt9b, Wnt10a, Wnt10b, Wnt11, Wnt16) -> Fzd2 group (Fzd2, Fzd3, Fzd4, Fzd8, Fzd5, Fzd6, Fzd1, Fzd7, Fzd9, Fzd10)
  Fzd2 group -> Dvl3/Dvl2/Dvl1
  Dvl3/Dvl2/Dvl1 -| Gsk3b
  Gsk3b -| Ctnnb1 (phosphorylation)
  Ctnnb1 -| Tcf3
  Tcf3 =| Esrrb
  the complex of Apc/Apc2 + Axin1/Axin2 + Ctnnb1 -> Tcf7
  Smad2/Smad3 --- Smad4
  Fgfr1 group (Fgfr1, Fgfr2, Fgfr3, Fgfr4) -> Hras/Kras/Nras; Pik3cb group
  Hras/Kras/Nras -> Raf1
  Raf1 -> Map2k1/Map2k2 (phosphorylation)
  Igf1 -> Igf1r
  Igf1r -> Pik3cb group
  Wnt1 group -> Fzd2 group
  Gsk3b -| Myc (phosphorylation)

Genes:
  Wnt2b (101963186): protein Wnt-2b [K00182]
  Wnt2 (101972595): protein Wnt-2 [K00182]
  Wnt3a (101959887): protein Wnt-3a [K00312]
  Wnt3 (101960382): proto-oncogene Wnt-3 isoform X1 [K00312]
  Wnt4 (101959379): protein Wnt-4 [K00408]
  Wnt5b (101958982): protein Wnt-5b [K00444]
  Wnt5a (101959569): protein Wnt-5a isoform X1 [K00444]
  Wnt6 (101963721): protein Wnt-6 [K00445]
  Wnt7b (101960896): protein Wnt-7b isoform X1 [K00572]
  Wnt7a (101961040): protein Wnt-7a [K00572]
  Wnt8a (101961151): protein Wnt-8a [K00714]
  Wnt8b (101964030): protein Wnt-8b [K00714]
  101962660: phosphatidylinositol-4,5-bisphosphate 3-kinase catalytic subunit alpha/beta/delta [K00922; EC 2.7.1.153]
  101965906: phosphatidylinositol-4,5-bisphosphate 3-kinase catalytic subunit alpha/beta/delta [K00922; EC 2.7.1.153]
  101968896: phosphatidylinositol-4,5-bisphosphate 3-kinase catalytic subunit alpha/beta/delta [K00922; EC 2.7.1.153]
  Pik3cb (101970750): phosphatidylinositol 4,5-bisphosphate 3-kinase catalytic subunit beta isoform [K00922; EC 2.7.1.153]
  Pik3ca (101976353): phosphatidylinositol 4,5-bisphosphate 3-kinase catalytic subunit alpha isoform [K00922; EC 2.7.1.153]
  Pik3cd (101978230): phosphatidylinositol 4,5-bisphosphate 3-kinase catalytic subunit delta isoform isoform X1 [K00922; EC 2.7.1.153]
  Wnt9a (101963300): protein Wnt-9a [K01064]
  Wnt9b (101966718): protein Wnt-9b [K01064]
  Wnt10a (101964021): protein Wnt-10a [K01357]
  Wnt10b (101970053): protein Wnt-10b [K01357]
  Wnt11 (101960178): protein Wnt-11 isoform X1 [K01384]
  Wnt16 (101975144): protein Wnt-16 [K01558]
  Apc (101957905): adenomatous polyposis coli protein isoform X6 [K02085]
  Apc2 (101964681): adenomatous polyposis coli protein 2 [K02085]
  Ctnnb1 (101958056): catenin beta-1 isoform X1 [K02105]
  Axin1 (101978674): axin-1 isoform X1 [K02157]
  Fzd2 (101964112): frizzled-2 [K02235]
  Fzd3 (101976944): frizzled-3 isoform X1 [K02329]
  Dvl3 (101963152): segment polarity protein dishevelled homolog DVL-3 isoform X1 [K02353]
  Dvl2 (101968353): segment polarity protein dishevelled homolog DVL-2 isoform X3 [K02353]
  Dvl1 (101977696): segment polarity protein dishevelled homolog DVL-1 isoform X1 [K02353]
  Fzd4 (101956940): frizzled-4 [K02354]
  Fzd8 (101955107): frizzled-8 [K02375]
  Fzd5 (101966062): frizzled-5 [K02375]
  Fzd6 (101964140): frizzled-6 [K02376]
  Fzd1 (101955906): frizzled-1 [K02432]
  Fzd7 (101961593): frizzled-7 isoform X2 [K02432]
  Tcf7 (101967509): transcription factor 7 isoform X8 [K02620]
  Pik3r1 (101962360): phosphatidylinositol 3-kinase regulatory subunit alpha isoform X1 [K02649]
  Pik3r2 (101964684): phosphatidylinositol 3-kinase regulatory subunit beta [K02649]
  Pik3r3 (101972903): phosphatidylinositol 3-kinase regulatory subunit gamma [K02649]
  Hras (101959985): GTPase HRas isoform X2 [K02833]
  Fzd9 (101967677): frizzled-9 [K02842]
  Fzd10 (101977590): frizzled-10 [K02842]
  Gsk3b (101976552): glycogen synthase kinase-3 beta isoform X1 [K03083; EC 2.7.11.26]
  Wnt1 (101970345): proto-oncogene Wnt-1 [K03209]
  Fgfr1 (101977965): fibroblast growth factor receptor 1 isoform X1 [K04362; EC 2.7.10.1]
  Grb2 (101959359): growth factor receptor-bound protein 2 [K04364]
  Raf1 (101976082): RAF proto-oncogene serine/threonine-protein kinase isoform X1 [K04366; EC 2.7.11.1]
  Map2k1 (101971364): dual specificity mitogen-activated protein kinase kinase 1 isoform X1 [K04368; EC 2.7.12.2]
  Map2k2 (101974776): dual specificity mitogen-activated protein kinase kinase 2 [K04369; EC 2.7.12.2]
  Mapk3 (101957333): mitogen-activated protein kinase 3 [K04371; EC 2.7.11.24]
  Mapk1 (101970679): mitogen-activated protein kinase 1 [K04371; EC 2.7.11.24]
  Myc (101957086): myc proto-oncogene protein [K04377]
  Axin2 (101957727): axin-2 isoform X1 [K04385]
  Mapk11 (101963453): mitogen-activated protein kinase 11 [K04441; EC 2.7.11.24]
  Mapk12 (101963744): mitogen-activated protein kinase 12 isoform X1 [K04441; EC 2.7.11.24]
  Mapk13 (101965101): mitogen-activated protein kinase 13 isoform X2 [K04441; EC 2.7.11.24]
  Mapk14 (101965394): mitogen-activated protein kinase 14 isoform X1 [K04441; EC 2.7.11.24]
  Jak2 (101977091): tyrosine-protein kinase JAK2 [K04447; EC 2.7.10.2]
  Akt2 (101955522): RAC-beta serine/threonine-protein kinase [K04456; EC 2.7.11.1]
  Akt1 (101969987): RAC-alpha serine/threonine-protein kinase isoform X1 [K04456; EC 2.7.11.1]
  Akt3 (101972098): RAC-gamma serine/threonine-protein kinase isoform X1 [K04456; EC 2.7.11.1]
  Smad2 (101968120): mothers against decapentaplegic homolog 2 isoform X1 [K04500]
  Smad4 (101962278): mothers against decapentaplegic homolog 4 isoform X1 [K04501]
  Bmp4 (101967332): bone morphogenetic protein 4 isoform X1 [K04662]
  Nodal (101954730): nodal homolog [K04666]
  Acvr2a (101975721): activin receptor type-2A isoform X2 [K04670; EC 2.7.11.30]
  Bmpr2 (101962809): bone morphogenetic protein receptor type-2 isoform X3 [K04671; EC 2.7.11.30]
  Bmpr1a (101972543): bone morphogenetic protein receptor type-1A isoform X1 [K04673; EC 2.7.11.30]
  Acvr1 (101963845): activin receptor type-1 [K04675; EC 2.7.11.30]
  Smad1 (101976551): mothers against decapentaplegic homolog 1 [K04676]
  Id1 (101955058): DNA-binding protein inhibitor ID-1 [K04680]
  Stat3 (101966508): signal transducer and activator of transcription 3 [K04692]
  Lifr (101958860): leukemia inhibitory factor receptor [K05058]
  Il6st (101957786): interleukin-6 receptor subunit beta isoform X1 [K05060]
  Igf1r (101960744): insulin-like growth factor 1 receptor isoform X1 [K05087; EC 2.7.10.1]
  Fgfr2 (101957687): fibroblast growth factor receptor 2 [K05093; EC 2.7.10.1]
  Fgfr3 (101972732): fibroblast growth factor receptor 3 isoform X8 [K05094; EC 2.7.10.1]
  Fgfr4 (101963929): fibroblast growth factor receptor 4 isoform X1 [K05095; EC 2.7.10.1]
  Lif (101976804): leukemia inhibitory factor isoform X1 [K05419]
  Igf1 (101968890): insulin-like growth factor I isoform X2 [K05459]
  Kras (101964114): GTPase KRas isoform X1 [K07827]
  Nras (101975906): GTPase NRas [K07828]
  Onecut1 (120883635): one cut domain, family member 1 (hepatocyte nuclear factor 6) [K08026]
  Pax6 (101969019): paired box protein 6 [K08031]
  Esrrb (101963112): estrogen-related receptor beta [K08553]
  Tcf3 (101955406): transcription factor E2-alpha [K09063]
  Hand1 (101956556): heart-and neural crest derivatives-expressed protein 1 [K09071]
  Neurog1 (101972699): neurogenin 1 [K09081]
  Rest (101963018): RE1-silencing transcription factor [K09222]
  Hoxa1 (101955545): homeobox protein HoxA/B/D1 [K09301]
  Hoxd1 (101964279): homeobox protein HoxA/B/D1 [K09301]
  Hoxb1 (101975193): homeobox protein HoxA/B/D1 [K09301]
  Otx1 (101974741): homeobox protein OTX1 [K09326]
  Hesx1 (101963190): homeobox protein expressed in ES cells 1 [K09354]
  Pou5f1 (101969847): POU domain transcription factor, class 5 [K09367]
  Isl1 (101966385): insulin gene enhancer protein ISL-1 [K09370]
  Zfhx3 (101975271): zinc finger homeobox protein 3 [K09378]
  Nanog (101967075): homeobox protein Nanog [K10164]
  Tbx3 (101971131): T-box protein 3 [K10177]
  Rif1 (101970777): telomere-associated protein RIF1 [K11138]
  Jak1 (101967614): tyrosine-protein kinase JAK1 isoform X1 [K11217; EC 2.7.10.2]
  Jak3 (101968159): tyrosine-protein kinase JAK3 [K11218; EC 2.7.10.2]
  Kat6a (101959116): histone acetyltransferase MYST3 [K11305; EC 2.3.1.48]
  Setdb1 (101977199): [histone H3]-N6,N6-dimethyl-lysine9 N-methyltransferase [K11421; EC 2.1.1.366]
  Bmi1 (101955676): polycomb group RING finger protein 4 [K11459]
  Pcgf6 (101968655): polycomb group RING finger protein 6 [K11470]
  Jarid2 (101976176): protein Jumonji [K11478]
  Pcgf3 (101955451): polycomb group RING finger protein 3 [K11488]
  Pcgf5 (101956580): polycomb group RING finger protein 5 [K11489]
  Acvr1b (101965240): activin receptor type-1B isoform X1 [K13567; EC 2.7.11.30]
  Acvr1c (101964138): activin receptor type-1C [K13568; EC 2.7.11.30]
  Bmpr1b (101968772): bone morphogenetic protein receptor type-1B isoform X1 [K13578; EC 2.7.11.30]
  Acvr2b (101974329): activin receptor type-2B isoform X1 [K13596; EC 2.7.11.30]
  Smarcad1 (101966557): SWI/SNF-related matrix-associated actin-dependent regulator of chromatin subfamily A containing DEAD/H box 1 [K14439; EC 5.6.2.-]
  Meis1 (101957124): homeobox protein Meis1 [K15613]
  Smad5 (101974404): mothers against decapentaplegic homolog 5 [K16790]
  Smad9 (101973005): mothers against decapentaplegic homolog 9 [K16791]
  Sox2 (101970262): transcription factor SOX2 (SOX group B) [K16796]
  Id2 (101967190): DNA-binding protein inhibitor ID2 [K17693]
  Id3 (101966368): DNA-binding protein inhibitor ID3 [K17694]
  101966116: krueppel-like factor 4 [K17846]
  Klf4 (101974491): krueppel-like factor 4 [K17846]
  Myf5 (101976586): myogenic factor 5 [K18484]
  Zic3 (101969959): zinc finger protein ZIC 3 [K18487]
  Dlx5 (101973651): homeobox protein DLX5 [K18489]
  Esx1 (101956736): homeobox protein ESX1 [K18491]
  Lhx5 (101963559): LIM homeobox protein 5 [K18493]
  Dusp9 (101964723): dual specificity protein phosphatase 9 [K18498; EC 3.1.3.16, 3.1.3.48]
  Skil (101962779): Ski-like protein [K18499]
  Inhbb (101976286): inhibin beta B chain [K22687]
  Inhbc (101970095): inhibin beta C chain [K22688]
  Inhbe (101959365): inhibin beta E chain [K22689]
  Smad3 (101973097): mothers against decapentaplegic homolog 3 isoform X1 [K23605]
